A KEGG organism pathway
Organism: Chitiniphilus purpureus (Prokaryotes > Bacteria > Betaproteobacteria > Chitiniphilus)
Projected from a reference pathway through KEGG orthologs, so not all of it need apply to this organism.

Reaction sequence 1 (genes listed for only part of it):
Step 1: D-Glyceraldehyde 3-phosphate + Pyruvate <=> 1-Deoxy-D-xylulose 5-phosphate. Pyruvate + D-Glyceraldehyde 3-phosphate <=> 1-Deoxy-D-xylulose 5-phosphate + CO2 (R05636, EC 2.2.1.7). Catalysed by 1-deoxy-D-xylulose-5-phosphate synthase: dxs (N8I74_16505).
Step 2: 1-Deoxy-D-xylulose 5-phosphate => 2-C-Methyl-D-erythritol 4-phosphate. 2-C-Methyl-D-erythritol 4-phosphate + NADP+ <=> 1-Deoxy-D-xylulose 5-phosphate + NADPH + H+ (R05688, EC 1.1.1.267). Catalysed by 1-deoxy-D-xylulose-5-phosphate reductoisomerase: ispC (N8I74_13425).
Step 3: 2-C-Methyl-D-erythritol 4-phosphate => 4-(Cytidine 5'-diphospho)-2-C-methyl-D-erythritol. 2-C-Methyl-D-erythritol 4-phosphate + CTP <=> 4-(Cytidine 5'-diphospho)-2-C-methyl-D-erythritol + Diphosphate (R05633, EC 2.7.7.60). Catalysed by 2-C-methyl-D-erythritol 4-phosphate cytidylyltransferase: N8I74_14360.
Step 4: 4-(Cytidine 5'-diphospho)-2-C-methyl-D-erythritol => 2-Phospho-4-(cytidine 5'-diphospho)-2-C-methyl-D-erythritol. 4-(Cytidine 5'-diphospho)-2-C-methyl-D-erythritol + ATP <=> 2-Phospho-4-(cytidine 5'-diphospho)-2-C-methyl-D-erythritol + ADP (R05634, EC 2.7.1.148). Catalysed by 4-diphosphocytidyl-2-C-methyl-D-erythritol kinase: ispE (N8I74_03850).
Step 5: 2-Phospho-4-(cytidine 5'-diphospho)-2-C-methyl-D-erythritol => 2-C-Methyl-D-erythritol 2,4-cyclodiphosphate. 2-Phospho-4-(cytidine 5'-diphospho)-2-C-methyl-D-erythritol <=> 2-C-Methyl-D-erythritol 2,4-cyclodiphosphate + CMP (R05637, EC 4.6.1.12). Catalysed by 2-C-methyl-D-erythritol 2,4-cyclodiphosphate synthase: ispF (N8I74_14365).
Step 6: 2-C-Methyl-D-erythritol 2,4-cyclodiphosphate => 1-Hydroxy-2-methyl-2-butenyl 4-diphosphate. 2-C-Methyl-D-erythritol 2,4-cyclodiphosphate + 2 Reduced ferredoxin <=> 1-Hydroxy-2-methyl-2-butenyl 4-diphosphate + H2O + 2 Oxidized ferredoxin (R08689, EC 1.17.7.1). Catalysed by (E)-4-hydroxy-3-methylbut-2-enyl-diphosphate synthase: ispG (N8I74_13135). Alternatively: 1-Hydroxy-2-methyl-2-butenyl 4-diphosphate + H2O + Oxidized flavodoxin <=> 2-C-Methyl-D-erythritol 2,4-cyclodiphosphate + Reduced flavodoxin (R10859, EC 1.17.7.3). Catalysed by (E)-4-hydroxy-3-methylbut-2-enyl-diphosphate synthase: ispG.
Step 7: 1-Hydroxy-2-methyl-2-butenyl 4-diphosphate => Isopentenyl diphosphate. 1-Hydroxy-2-methyl-2-butenyl 4-diphosphate + 2 Reduced ferredoxin + 2 H+ <=> Isopentenyl diphosphate + 2 Oxidized ferredoxin + H2O (R05884, EC 1.17.7.4). Catalysed by 4-hydroxy-3-methylbut-2-en-1-yl diphosphate reductase: ispH (N8I74_11700).
Step 8: Isopentenyl diphosphate <=> Dimethylallyl diphosphate. Reaction R01123. No gene is listed for this step.

Reaction sequence 2 (genes listed for only part of it):
Step 1: Dimethylallyl diphosphate + Isopentenyl diphosphate => Geranyl diphosphate. Dimethylallyl diphosphate + Isopentenyl diphosphate <=> Diphosphate + Geranyl diphosphate (R01658, EC 2.5.1.1). Catalysed by farnesyl diphosphate synthase: N8I74_16510.
Step 2: Geranyl diphosphate + Isopentenyl diphosphate => trans,trans-Farnesyl diphosphate. Geranyl diphosphate + Isopentenyl diphosphate <=> Diphosphate + trans,trans-Farnesyl diphosphate (R02003, EC 2.5.1.10). Catalysed by farnesyl diphosphate synthase: N8I74_16510.
Step 3: trans,trans-Farnesyl diphosphate + Isopentenyl diphosphate => Geranylgeranyl diphosphate. Reaction R02061. No gene is listed for this step.

Further reactions:
  Acetyl-CoA <=> Acetoacetyl-CoA. 2 Acetyl-CoA <=> CoA + Acetoacetyl-CoA (R00238, EC 2.3.1.9). Catalysed by acetyl-CoA C-acetyltransferase: N8I74_14000.
  trans-Anhydromevalonate 5-phosphate => Isopentenyl phosphate. trans-Anhydromevalonate 5-phosphate <=> Isopentenyl phosphate + CO2 (R12895, EC 4.1.1.126). Catalysed by flavin prenyltransferase: N8I74_18520.
  1-Hydroxy-2-methyl-2-butenyl 4-diphosphate => Dimethylallyl diphosphate. Dimethylallyl diphosphate + 2 Oxidized ferredoxin + H2O <=> 1-Hydroxy-2-methyl-2-butenyl 4-diphosphate + 2 Reduced ferredoxin + 2 H+ (R08210, EC 1.17.7.4). Catalysed by 4-hydroxy-3-methylbut-2-en-1-yl diphosphate reductase: ispH.
  trans,trans-Farnesyl diphosphate => di-trans,poly-cis-Undecaprenyl diphosphate. trans,trans-Farnesyl diphosphate + 8 Isopentenyl diphosphate <=> di-trans,poly-cis-Undecaprenyl diphosphate + 8 Diphosphate (R06447, EC 2.5.1.31). Catalysed by undecaprenyl diphosphate synthase: uppS (N8I74_13435).
  trans,trans-Farnesyl diphosphate => all-trans-Octaprenyl diphosphate. trans,trans-Farnesyl diphosphate + 5 Isopentenyl diphosphate <=> all-trans-Octaprenyl diphosphate + 5 Diphosphate (R09248, EC 2.5.1.90). Catalysed by octaprenyl-diphosphate synthase: N8I74_03465.
  S-Farnesyl protein => Protein C-terminal S-farnesyl-L-cysteine. S-Farnesyl protein + H2O <=> Protein C-terminal S-farnesyl-L-cysteine + Peptide (R09845, EC 3.4.24.84). Catalysed by STE24 endopeptidase: N8I74_11450.

Compounds on the reference map, across all species:
Pyruvate; Acetyl-CoA; D-Glyceraldehyde 3-phosphate; Isopentenyl diphosphate; Dimethylallyl diphosphate; Acetoacetyl-CoA; Geranyl diphosphate; Geranylgeranyl diphosphate; (S)-3-Hydroxy-3-methylglutaryl-CoA; (R)-Mevalonate; trans,trans-Farnesyl diphosphate; (R)-5-Phosphomevalonate; (2E,6E)-Farnesol; (R)-5-Diphosphomevalonate; all-trans-Hexaprenyl diphosphate; cis-1,4-Polyisoprene; 2-trans,6-trans-Farnesal; all-trans-Nonaprenyl diphosphate; all-trans-Octaprenyl diphosphate; all-trans-Heptaprenyl diphosphate; Protein C-terminal S-farnesyl-L-cysteine; di-trans,poly-cis-Undecaprenyl diphosphate; Protein C-terminal S-farnesyl-L-cysteine methyl ester; Phytyl diphosphate; ditrans,polycis-Polyprenyl diphosphate; Polyprenol; 2-C-Methyl-D-erythritol 4-phosphate; 4-(Cytidine 5'-diphospho)-2-C-methyl-D-erythritol; 2-Phospho-4-(cytidine 5'-diphospho)-2-C-methyl-D-erythritol; 1-Deoxy-D-xylulose 5-phosphate; 2-C-Methyl-D-erythritol 2,4-cyclodiphosphate; 1-Hydroxy-2-methyl-2-butenyl 4-diphosphate; Isoprene; 2-cis,6-trans-Farnesyl diphosphate; all-trans-Decaprenyl diphosphate; trans,octacis-Decaprenyl diphosphate; Farnesylcysteine; 2-cis,6-cis-Farnesyl diphosphate; tritrans,heptacis-Undecaprenyl diphosphate; trans,polycis-Polyprenyl diphosphate; S-Farnesyl protein; trans,trans-Farnesyl phosphate; Isopentenyl phosphate; (R)-Mevalonate 3-phosphate; (R)-Mevalonate 3,5-bisphosphate; trans-Anhydromevalonate 5-phosphate

The pathway described above: Terpenoid backbone biosynthesis - Chitiniphilus purpureus
KEGG pathway chic00900
Class: Metabolism > Metabolism of terpenoids and polyketides

Terpenoids, also known as isoprenoids, are a large class of natural products consisting of isoprene (C5) units. There are two biosynthetic pathways, the mevalonate pathway and the non-mevalonate pathway or the MEP/DOXP pathway, for the terpenoid building blocks: isopentenyl diphosphate (IPP) and dimethylallyl diphosphate (DMAPP). The action of prenyltransferases then generates higher-order building blocks: geranyl diphosphate (GPP), farsenyl diphosphate (FPP), and geranylgeranyl diphosphate (GGPP), which are the precursors of monoterpenoids (C10), sesquiterpenoids (C15), and diterpenoids (C20), respectively. Condensation of these building blocks gives rise to the precursors of sterols (C30) and carotenoids (C40). The MEP/DOXP pathway is absent in higher animals and fungi, but in green plants the MEP/DOXP and mevalonate pathways co-exist in separate cellular compartments. The MEP/DOXP pathway, operating in the plastids, is responsible for the formation of essential oil monoterpenes and linalyl acetate, some sesquiterpenes, diterpenes, and carotenoids and phytol. The mevalonate pathway, operating in the cytosol, gives rise to triterpenes, sterols, and most sesquiterpenes.

Related pathways:
  Glycolysis / Gluconeogenesis; Ubiquinone and other terpenoid-quinone biosynthesis; Cysteine and methionine metabolism; Carotenoid biosynthesis
